L-arginine biosynthesis in Tepidimonas alkaliphilus

Class: Amino-acid biosynthesis. Proteins placed by automatic annotation (unreviewed entries).

Sub-pathway: N(2)-acetyl-L-ornithine from L-glutamate
Step 1 of 4: amino-acid N-acetyltransferase (EC 2.3.1.1). Genes: argA (Talka_00176, A0A554WD34)
  L-glutamate + acetyl-CoA = N-acetyl-L-glutamate + CoA + H(+) [RHEA:24292]
Step 1 of 4: amino-acid N-acetyltransferase (EC 2.3.1.1); glutamate N-acetyltransferase (EC 2.3.1.35). Genes: argJ (Talka_00024, A0A554WCR0)
  L-glutamate + acetyl-CoA = N-acetyl-L-glutamate + CoA + H(+) [RHEA:24292]
  N(2)-acetyl-L-ornithine + L-glutamate = N-acetyl-L-glutamate + L-ornithine [RHEA:15349]
Step 2 of 4: acetylglutamate kinase (EC 2.7.2.8). Genes: argB (Talka_02062, A0A554W4R6)
  N-acetyl-L-glutamate + ATP = N-acetyl-L-glutamyl 5-phosphate + ADP [RHEA:14629]
Step 3 of 4: N-acetyl-gamma-glutamyl-phosphate reductase (EC 1.2.1.38). Genes: argC (Talka_00527, A0A554WBA8)
  N-acetyl-L-glutamate 5-semialdehyde + phosphate + NADP(+) = N-acetyl-L-glutamyl 5-phosphate + NADPH + H(+) [RHEA:21588]
Step 4 of 4: acetylornithine transaminase (EC 2.6.1.11). Genes: argD (Talka_01828, A0A554W676)
  N(2)-acetyl-L-ornithine + 2-oxoglutarate = N-acetyl-L-glutamate 5-semialdehyde + L-glutamate [RHEA:18049]

Sub-pathway: carbamoyl phosphate from bicarbonate
Step 1 of 1: carbamoyl-phosphate synthase (glutamine-hydrolyzing) (EC 6.3.5.5). Genes: carA (Talka_00847, A0A554WA96)
  hydrogencarbonate + L-glutamine + 2 ATP + H2O = carbamoyl phosphate + L-glutamate + 2 ADP + phosphate + 2 H(+) [RHEA:18633]
  L-glutamine + H2O = L-glutamate + NH4(+) [RHEA:15889]

Sub-pathway: L-arginine from L-ornithine and carbamoyl phosphate
Step 1 of 3: ornithine carbamoyltransferase (EC 2.1.3.3). Genes: argF (Talka_01827, A0A554W668)
  carbamoyl phosphate + L-ornithine = L-citrulline + phosphate + H(+) [RHEA:19513]
Step 2 of 3: argininosuccinate synthase (EC 6.3.4.5). Genes: argG (Talka_00107, A0A554WCY0)
  L-citrulline + L-aspartate + ATP = 2-(N(omega)-L-arginino)succinate + AMP + diphosphate + H(+) [RHEA:10932]
Step 3 of 3: argininosuccinate lyase (EC 4.3.2.1). Genes: argH (Talka_00069, A0A554WCU8)
  2-(N(omega)-L-arginino)succinate = fumarate + L-arginine [RHEA:24020]
